# Protein modification > acetylation > NatA N-terminal acetylase complex > catalytic component NAA10

Organism: Prasinoderma coloniale
Source: MapMan bin assignment (PLAZA 5.0)

Genes assigned to this bin (1):
- PRCOL_00004224

Identifier: 18.2.1.1
Parent bin: Protein modification > acetylation > NatA N-terminal acetylase complex
